A KEGG organism pathway
Organism: Cruoricaptor ignavus (Prokaryotes > Bacteria > Bacteroidota > Cruoricaptor)
Genes are placed on KEGG's reference pathway by orthology. The organism may not use every step.
Only part of this genome's gene assignments is listed here.

[Genes]
ligA (IMZ16_02735): NAD-dependent DNA ligase LigA [K01972; EC 6.5.1.2]
IMZ16_04140: replicative DNA helicase [K02314; EC 5.6.2.3]
dnaB (IMZ16_07385): replicative DNA helicase [K02314; EC 5.6.2.3]
IMZ16_02905: DNA primase [K02316; EC 2.7.7.101]
polA (IMZ16_03675): DNA polymerase I [K02335; EC 2.7.7.7]
dnaE (IMZ16_02725): DNA polymerase III subunit alpha [K02337; EC 2.7.7.7]
dnaN (IMZ16_01565): DNA polymerase III subunit beta [K02338; EC 2.7.7.7]
holA (IMZ16_02670): DNA polymerase III subunit delta [K02340; EC 2.7.7.7]
IMZ16_01720: DNA polymerase III subunit delta' [K02341; EC 2.7.7.7]
IMZ16_07140: 3'-5' exonuclease [K02342; EC 2.7.7.7]
IMZ16_08845: 3'-5' exonuclease [K02342; EC 2.7.7.7]
dnaX (IMZ16_00820): DNA polymerase III subunit gamma/tau [K02343; EC 2.7.7.7]
rnhA (IMZ16_07380): ribonuclease HI [K03469; EC 3.1.26.4]
IMZ16_03315: ribonuclease HII [K03470; EC 3.1.26.4]

Name of this pathway: DNA replication - Cruoricaptor ignavus
KEGG pathway civ03030
Class: Genetic Information Processing > Replication and repair
